Pathway: Base excision repair - Siniperca chuatsi (mandarin fish)
KEGG pathway schu03410
Organism: Siniperca chuatsi (mandarin fish) (Eukaryotes > Animals > Fishes > other Teleostei)
Genes are placed on KEGG's reference pathway by orthology. The organism may not use every step.
Class: Genetic Information Processing > Replication and repair

Genes
pole (122876470): DNA polymerase epsilon catalytic subunit A [K02324; EC 2.7.7.7]
pole2 (122861748): DNA polymerase epsilon subunit 2 [K02325; EC 2.7.7.7]
pole3 (122882025): DNA polymerase epsilon subunit 3 [K02326; EC 2.7.7.7]
pold2 (122876617): DNA polymerase delta subunit 2 [K02328]
polb (122875694): DNA polymerase beta [K02330; EC 2.7.7.7, 4.2.99.-]
polg (122874897): DNA polymerase gamma 1 [K02332; EC 2.7.7.7]
polg2 (122871372): DNA polymerase gamma 2 [K02333]
pold3 (122886782): DNA polymerase delta subunit 3 [K03504]
pold4 (122873720): DNA polymerase delta subunit 4 [K03505]
pole4 (122878011): DNA polymerase epsilon subunit 4 [K03506; EC 2.7.7.7]
poll (122873654): DNA polymerase lambda [K03512; EC 2.7.7.7, 4.2.99.-]
mutyh (122878081): A/G-specific adenine glycosylase [K03575; EC 3.2.2.31]
unga (122876128): uracil-DNA glycosylase [K03648; EC 3.2.2.27]
mpg (122868538): DNA-3-methyladenine glycosylase [K03652; EC 3.2.2.21]
ogg1 (122883359): N-glycosylase/DNA lyase [K03660; EC 3.2.2.-, 4.2.99.18]
fen1 (122866829): flap endonuclease 1 [K04799; EC 3.1.-.-]
zgc:110269 (122887292): probable flap endonuclease 1 homolog isoform X1 [K04799; EC 3.1.-.-]
pcna (122876532): proliferating cell nuclear antigen [K04802]
pargl (122865972): poly(ADP-ribose) glycohydrolase [K07759; EC 3.2.1.143]
122867340: poly(ADP-ribose) glycohydrolase [K07759; EC 3.2.1.143]
parga (122884207): poly(ADP-ribose) glycohydrolase [K07759; EC 3.2.1.143]
122878515: bifunctional polynucleotide phosphatase\/kinase [K08073; EC 3.1.3.32, 2.7.1.78]
neil1 (122874832): endonuclease VIII-like 1 [K10567; EC 3.2.2.-, 4.2.99.18]
neil3 (122880620): endonuclease VIII-like 3 [K10569; EC 3.2.2.-, 4.2.99.18]
lig1 (122887463): DNA ligase 1 isoform X1 [K10747; EC 6.5.1.1, 6.5.1.6, 6.5.1.7]
rfc1 (122873869): replication factor C subunit 1 isoform X1 [K10754]
rfc4 (122877718): replication factor C subunit 4 [K10755]
rfc5 (122876337): replication factor C subunit 5 [K10756]
rfc3 (122888874): replication factor C subunit 3 [K10756]
si:ch211-141o9.10 (122867679): AP endonuclease 1 [K10771; EC 3.1.11.2]
apex1 (122871581): AP endonuclease 1 [K10771; EC 3.1.11.2]
nthl1 (122873524): endonuclease III [K10773; EC 3.2.2.-, 4.2.99.18]
lig3 (122887844): DNA ligase 3 [K10776; EC 6.5.1.1]
parp4 (122885568): protein mono-ADP-ribosyltransferase PARP4 isoform X1 [K10798; EC 2.4.2.-]
parp3 (122886533): protein mono-ADP-ribosyltransferase PARP3 [K10798; EC 2.4.2.-]
parp2 (122887478): poly [ADP-ribose] polymerase 2 [K10798, K28005; EC 2.4.2.-, 2.4.2.30]
smug1 (122888482): single-strand selective monofunctional uracil DNA glycosylase [K10800; EC 3.2.2.-]
mbd4 (122883382): methyl-CpG-binding domain protein 4 isoform X1 [K10801; EC 3.2.2.-]
hmgb1b (122879133): high mobility group protein B1b [K10802]
122888129: high mobility group-T protein-like isoform X1 [K10802]
xrcc1 (122881764): DNA-repair protein XRCC1 [K10803]
tdp1 (122879542): tyrosyl-DNA phosphodiesterase 1 [K10862; EC 3.1.4.-]
aptx (122873000): aprataxin [K10863; EC 3.6.1.70, 3.6.1.71, 3.6.1.72]
adprs (122862356): poly(ADP-ribose) glycohydrolase ARH3 [K11687; EC 3.2.1.143]
parp1 (122863309): poly [ADP-ribose] polymerase 1 isoform X1 [K24070; EC 2.4.2.30]
